Phytohormone action > abscisic acid > perception and signalling > receptor activities > regulatory phosphatase positive regulator (EAR1)
Panicum hallii, MapMan bin assignment (PLAZA 5.0)

Identifier: 11.1.2.1.3
Parent bin: Phytohormone action > abscisic acid > perception and signalling > receptor activities

Genes assigned to this bin (1):
- Pahal.9G524100
